5-phospho-alpha-D-ribose 1-diphosphate biosynthesis in Companilactobacillus bobalius DSM 19674

Class: Metabolic intermediate biosynthesis. Proteins placed by automatic annotation (unreviewed entries).

Sub-pathway: 5-phospho-alpha-D-ribose 1-diphosphate from D-ribose 5-phosphate (route I)
Step 1 of 1: ribose-phosphate diphosphokinase (EC 2.7.6.1). Genes: prs (FC78_GL000216, A0A0R1KES1)
  D-ribose 5-phosphate + ATP = 5-phospho-alpha-D-ribose 1-diphosphate + AMP + H(+) [RHEA:15609]
